maker-scaffold00096-augustus-gene-1.43 targets (part 4 of 4)
Castanea mollissima, PlantRegMap

Genes with the motif in their promoter, continued:
maker-scaffold08318-snap-gene-0.20 maker-scaffold08339-snap-gene-0.7 maker-scaffold08358-augustus-gene-0.11 maker-scaffold08385-snap-gene-0.12 maker-scaffold08389-snap-gene-0.14 maker-scaffold08408-snap-gene-0.10 maker-scaffold08440-augustus-gene-0.10 maker-scaffold08446-snap-gene-0.14 maker-scaffold08476-snap-gene-0.12 maker-scaffold08520-snap-gene-0.8 maker-scaffold08521-augustus-gene-0.2 maker-scaffold08547-augustus-gene-0.10 maker-scaffold08570-snap-gene-0.8 maker-scaffold08583-snap-gene-0.15 maker-scaffold08587-augustus-gene-0.10 maker-scaffold08595-snap-gene-0.12 maker-scaffold08610-snap-gene-0.7 maker-scaffold08643-augustus-gene-0.7 maker-scaffold08656-augustus-gene-0.8 maker-scaffold08668-snap-gene-0.14 maker-scaffold08680-snap-gene-0.14 maker-scaffold08711-snap-gene-0.14 maker-scaffold08826-snap-gene-0.16 maker-scaffold08839-augustus-gene-0.7 maker-scaffold08841-augustus-gene-0.2
maker-scaffold08900-snap-gene-0.20 maker-scaffold08905-snap-gene-0.8 maker-scaffold08930-snap-gene-0.18 maker-scaffold09010-augustus-gene-0.9 maker-scaffold09042-snap-gene-0.17 maker-scaffold09069-augustus-gene-0.9 maker-scaffold09100-augustus-gene-0.7 maker-scaffold09121-augustus-gene-0.11 maker-scaffold09256-snap-gene-0.13 maker-scaffold09303-snap-gene-0.9 maker-scaffold09312-augustus-gene-0.11 maker-scaffold09371-snap-gene-0.14 maker-scaffold09402-snap-gene-0.12 maker-scaffold09407-snap-gene-0.5 maker-scaffold09408-snap-gene-0.11 maker-scaffold09425-augustus-gene-0.10 maker-scaffold09446-snap-gene-0.13 maker-scaffold09450-augustus-gene-0.11 maker-scaffold09472-augustus-gene-0.11 maker-scaffold09581-snap-gene-0.13 maker-scaffold09602-augustus-gene-0.5 maker-scaffold09633-augustus-gene-0.11 maker-scaffold09670-augustus-gene-0.7 maker-scaffold09672-snap-gene-0.14 maker-scaffold09683-augustus-gene-0.18
maker-scaffold09862-snap-gene-0.8 maker-scaffold09910-snap-gene-0.14 maker-scaffold09933-snap-gene-0.11 maker-scaffold09956-augustus-gene-0.3 maker-scaffold09962-snap-gene-0.17 maker-scaffold09967-augustus-gene-0.8 maker-scaffold09973-snap-gene-0.10 maker-scaffold09983-augustus-gene-0.11 maker-scaffold10043-augustus-gene-0.9 maker-scaffold10059-snap-gene-0.10 maker-scaffold10129-snap-gene-0.5 maker-scaffold10158-snap-gene-0.16 maker-scaffold10248-snap-gene-0.5 maker-scaffold10279-augustus-gene-0.4 maker-scaffold10350-snap-gene-0.13 maker-scaffold10376-augustus-gene-0.6 maker-scaffold10377-augustus-gene-0.11 maker-scaffold10428-augustus-gene-0.10 maker-scaffold10429-augustus-gene-0.7 maker-scaffold10438-snap-gene-0.16 maker-scaffold10447-snap-gene-0.12 maker-scaffold10475-augustus-gene-0.3 maker-scaffold10505-snap-gene-0.8 maker-scaffold10556-snap-gene-0.5 maker-scaffold10580-augustus-gene-0.8
maker-scaffold10620-snap-gene-0.5 maker-scaffold10633-augustus-gene-0.4 maker-scaffold10663-snap-gene-0.12 maker-scaffold10702-snap-gene-0.6 maker-scaffold10744-augustus-gene-0.8 maker-scaffold10794-augustus-gene-0.3 maker-scaffold10813-snap-gene-0.11 maker-scaffold10815-snap-gene-0.8 maker-scaffold10856-augustus-gene-0.10 maker-scaffold10956-augustus-gene-0.15 maker-scaffold10996-snap-gene-0.6 maker-scaffold11043-snap-gene-0.6 maker-scaffold11044-snap-gene-0.4 maker-scaffold11070-snap-gene-0.9 maker-scaffold11145-augustus-gene-0.6 maker-scaffold11251-snap-gene-0.9 maker-scaffold11370-augustus-gene-0.10 maker-scaffold11430-snap-gene-0.8 maker-scaffold11432-snap-gene-0.8 maker-scaffold11439-snap-gene-0.7 maker-scaffold11450-snap-gene-0.6 maker-scaffold11452-snap-gene-0.10 maker-scaffold11497-augustus-gene-0.7 maker-scaffold11540-augustus-gene-0.6 maker-scaffold11590-snap-gene-0.7
maker-scaffold11641-snap-gene-0.9 maker-scaffold11697-snap-gene-0.8 maker-scaffold11720-augustus-gene-0.4 maker-scaffold11743-augustus-gene-0.10 maker-scaffold11753-augustus-gene-0.10 maker-scaffold11772-snap-gene-0.9 maker-scaffold11793-augustus-gene-0.6 maker-scaffold11821-snap-gene-0.1 maker-scaffold11921-snap-gene-0.10 maker-scaffold12016-snap-gene-0.6 maker-scaffold12018-augustus-gene-0.7 maker-scaffold12021-snap-gene-0.8 maker-scaffold12089-snap-gene-0.4 maker-scaffold12109-snap-gene-0.7 maker-scaffold12112-augustus-gene-0.2 maker-scaffold12147-snap-gene-0.9 maker-scaffold12330-augustus-gene-0.9 maker-scaffold12355-augustus-gene-0.5 maker-scaffold12382-augustus-gene-0.5 maker-scaffold12425-snap-gene-0.11 maker-scaffold12465-snap-gene-0.6 maker-scaffold12466-snap-gene-0.4 maker-scaffold12485-augustus-gene-0.4 maker-scaffold12518-snap-gene-0.6 maker-scaffold12551-snap-gene-0.6
maker-scaffold12600-augustus-gene-0.6 maker-scaffold12646-snap-gene-0.14 maker-scaffold12659-augustus-gene-0.9 maker-scaffold12669-snap-gene-0.8 maker-scaffold12817-snap-gene-0.7 maker-scaffold12864-snap-gene-0.7 maker-scaffold12866-augustus-gene-0.2 maker-scaffold12888-snap-gene-0.7 maker-scaffold12948-augustus-gene-0.11 maker-scaffold12950-augustus-gene-0.7 maker-scaffold13067-augustus-gene-0.2 maker-scaffold13082-snap-gene-0.8 maker-scaffold13100-augustus-gene-0.10 maker-scaffold13106-augustus-gene-0.4 maker-scaffold13154-augustus-gene-0.3 maker-scaffold13205-snap-gene-0.4 maker-scaffold13247-augustus-gene-0.8 maker-scaffold13256-augustus-gene-0.9 maker-scaffold13349-snap-gene-0.7 maker-scaffold13400-augustus-gene-0.3 maker-scaffold13540-augustus-gene-0.6 maker-scaffold13546-snap-gene-0.5 maker-scaffold13713-augustus-gene-0.2 maker-scaffold13733-augustus-gene-0.5 maker-scaffold13783-augustus-gene-0.3
maker-scaffold14048-augustus-gene-0.2 maker-scaffold14048-augustus-gene-0.3 maker-scaffold14123-snap-gene-0.4 maker-scaffold14160-augustus-gene-0.4 maker-scaffold14209-augustus-gene-0.4 maker-scaffold14251-snap-gene-0.2 maker-scaffold14257-augustus-gene-0.4 maker-scaffold14287-snap-gene-0.7 maker-scaffold14289-augustus-gene-0.5 maker-scaffold14395-augustus-gene-0.9 maker-scaffold15044-snap-gene-0.6 maker-scaffold15085-augustus-gene-0.3 maker-scaffold15134-snap-gene-0.6 maker-scaffold15196-augustus-gene-0.9 maker-scaffold15261-snap-gene-0.11 maker-scaffold15364-snap-gene-0.4 maker-scaffold15439-snap-gene-0.3 maker-scaffold15481-augustus-gene-0.8 maker-scaffold15487-snap-gene-0.6 maker-scaffold15518-augustus-gene-0.2 maker-scaffold15526-augustus-gene-0.5 maker-scaffold15564-augustus-gene-0.6 maker-scaffold15693-augustus-gene-0.4 maker-scaffold15894-snap-gene-0.4 maker-scaffold15905-augustus-gene-0.8
maker-scaffold15930-augustus-gene-0.3 maker-scaffold15961-augustus-gene-0.9 maker-scaffold16017-snap-gene-0.7 maker-scaffold16064-snap-gene-0.4 maker-scaffold16157-snap-gene-0.4 maker-scaffold16215-snap-gene-0.2 maker-scaffold16216-snap-gene-0.9 maker-scaffold16270-augustus-gene-0.4 maker-scaffold16283-snap-gene-0.8 maker-scaffold16339-augustus-gene-0.4 maker-scaffold16359-augustus-gene-0.7 maker-scaffold16360-snap-gene-0.7 maker-scaffold16376-snap-gene-0.9 maker-scaffold16392-augustus-gene-0.0 maker-scaffold16405-snap-gene-0.9 maker-scaffold16407-snap-gene-0.5 maker-scaffold16445-augustus-gene-0.1 maker-scaffold16477-snap-gene-0.7 maker-scaffold16544-snap-gene-0.3 maker-scaffold16572-snap-gene-0.7 maker-scaffold16629-augustus-gene-0.7 maker-scaffold16631-snap-gene-0.5 maker-scaffold16749-augustus-gene-0.4 maker-scaffold16759-snap-gene-0.6 maker-scaffold16806-augustus-gene-0.6
maker-scaffold16923-augustus-gene-0.6 maker-scaffold16931-augustus-gene-0.3 maker-scaffold16964-augustus-gene-0.2 maker-scaffold17030-snap-gene-0.5 maker-scaffold17118-snap-gene-0.3 maker-scaffold17224-snap-gene-0.9 maker-scaffold17256-snap-gene-0.7 maker-scaffold17352-augustus-gene-0.7 maker-scaffold17359-snap-gene-0.7 maker-scaffold17397-snap-gene-0.7 maker-scaffold17502-snap-gene-0.5 maker-scaffold17543-augustus-gene-0.3 maker-scaffold17751-snap-gene-0.3 maker-scaffold17800-augustus-gene-0.6 maker-scaffold17823-snap-gene-0.7 maker-scaffold17968-augustus-gene-0.6 maker-scaffold18010-augustus-gene-0.2 maker-scaffold18110-snap-gene-0.3 maker-scaffold18129-snap-gene-0.4 maker-scaffold18220-snap-gene-0.0 maker-scaffold18353-snap-gene-0.8 maker-scaffold18683-augustus-gene-0.2 maker-scaffold18731-snap-gene-0.7 maker-scaffold18765-snap-gene-0.4 maker-scaffold18789-augustus-gene-0.7
maker-scaffold18821-snap-gene-0.4 maker-scaffold18892-augustus-gene-0.4 maker-scaffold19333-snap-gene-0.5 maker-scaffold19355-snap-gene-0.6 maker-scaffold19727-augustus-gene-0.2 maker-scaffold20015-augustus-gene-0.4 maker-scaffold20100-snap-gene-0.4 maker-scaffold20254-snap-gene-0.4 maker-scaffold20370-augustus-gene-0.4 maker-scaffold20749-augustus-gene-0.1 maker-scaffold20801-snap-gene-0.1 maker-scaffold20867-snap-gene-0.5 maker-scaffold21213-snap-gene-0.2 maker-scaffold21266-snap-gene-0.6 maker-scaffold21271-snap-gene-0.6 maker-scaffold21294-snap-gene-0.3 maker-scaffold21301-augustus-gene-0.2 maker-scaffold21310-augustus-gene-0.2 maker-scaffold21319-augustus-gene-0.3 maker-scaffold21691-snap-gene-0.8 maker-scaffold21778-snap-gene-0.7 maker-scaffold21800-snap-gene-0.3 maker-scaffold21850-snap-gene-0.8 maker-scaffold21851-snap-gene-0.4 maker-scaffold21893-augustus-gene-0.5
maker-scaffold21961-augustus-gene-0.3 maker-scaffold21966-snap-gene-0.6 maker-scaffold22051-snap-gene-0.1 maker-scaffold22356-snap-gene-0.6 maker-scaffold22423-augustus-gene-0.1 maker-scaffold22524-snap-gene-0.4 maker-scaffold22594-snap-gene-0.2 maker-scaffold22764-augustus-gene-0.4 maker-scaffold23046-augustus-gene-0.1 maker-scaffold23173-snap-gene-0.4 maker-scaffold23214-snap-gene-0.3 maker-scaffold23371-augustus-gene-0.5 maker-scaffold23555-snap-gene-0.7 maker-scaffold23725-augustus-gene-0.2 maker-scaffold23751-snap-gene-0.3 maker-scaffold23821-snap-gene-0.4 maker-scaffold24017-snap-gene-0.7 maker-scaffold24601-snap-gene-0.6 maker-scaffold24609-snap-gene-0.1 maker-scaffold24815-snap-gene-0.4 maker-scaffold24980-augustus-gene-0.5 maker-scaffold25027-snap-gene-0.6 maker-scaffold25115-snap-gene-0.3 maker-scaffold25512-snap-gene-0.3 maker-scaffold25617-snap-gene-0.4
maker-scaffold26755-snap-gene-0.3 maker-scaffold26796-snap-gene-0.7 maker-scaffold27155-snap-gene-0.3 maker-scaffold27285-snap-gene-0.4 maker-scaffold27290-augustus-gene-0.7 maker-scaffold27315-augustus-gene-0.6 maker-scaffold27420-snap-gene-0.3 maker-scaffold27927-augustus-gene-0.2 maker-scaffold27953-augustus-gene-0.2 maker-scaffold28201-snap-gene-0.4 maker-scaffold28270-augustus-gene-0.2 maker-scaffold28652-snap-gene-0.3 maker-scaffold28884-augustus-gene-0.2 maker-scaffold29221-snap-gene-0.3 maker-scaffold29438-snap-gene-0.0 maker-scaffold29519-snap-gene-0.2 maker-scaffold29845-snap-gene-0.4 maker-scaffold29906-snap-gene-0.4 maker-scaffold30224-augustus-gene-0.3 maker-scaffold30437-snap-gene-0.3 maker-scaffold30699-augustus-gene-0.5 maker-scaffold30809-snap-gene-0.6 maker-scaffold31102-augustus-gene-0.3 maker-scaffold31344-augustus-gene-0.3 maker-scaffold31752-augustus-gene-0.2
maker-scaffold32033-snap-gene-0.9 maker-scaffold32266-snap-gene-0.5 maker-scaffold32429-snap-gene-0.4 maker-scaffold32505-snap-gene-0.2 maker-scaffold32527-snap-gene-0.2 maker-scaffold32647-augustus-gene-0.2 maker-scaffold32776-augustus-gene-0.6 maker-scaffold33459-snap-gene-0.4 maker-scaffold33662-augustus-gene-0.2 maker-scaffold34052-augustus-gene-0.2 maker-scaffold34106-augustus-gene-0.2 maker-scaffold34425-snap-gene-0.2 maker-scaffold34693-snap-gene-0.2 maker-scaffold34895-augustus-gene-0.2 maker-scaffold36311-snap-gene-0.1 maker-scaffold37583-augustus-gene-0.2 maker-scaffold37591-snap-gene-0.3 maker-scaffold38439-augustus-gene-0.1 maker-scaffold38592-augustus-gene-0.2 maker-scaffold40556-snap-gene-0.3 maker-scaffold40828-augustus-gene-0.2 maker-scaffold41167-snap-gene-0.2 snap_masked-scaffold00002-abinit-gene-0.30 snap_masked-scaffold00021-abinit-gene-0.38 snap_masked-scaffold00049-abinit-gene-1.22
snap_masked-scaffold00063-abinit-gene-1.38 snap_masked-scaffold00125-abinit-gene-0.20 snap_masked-scaffold00126-abinit-gene-1.14 snap_masked-scaffold00189-abinit-gene-0.19 snap_masked-scaffold00218-abinit-gene-1.21 snap_masked-scaffold00221-abinit-gene-0.21 snap_masked-scaffold00258-abinit-gene-0.39 snap_masked-scaffold00287-abinit-gene-1.16 snap_masked-scaffold00298-abinit-gene-0.30 snap_masked-scaffold00394-abinit-gene-0.26 snap_masked-scaffold00526-abinit-gene-0.22 snap_masked-scaffold00595-abinit-gene-1.4 snap_masked-scaffold00602-abinit-gene-0.30 snap_masked-scaffold00634-abinit-gene-0.23 snap_masked-scaffold00647-abinit-gene-0.40 snap_masked-scaffold00660-abinit-gene-0.8 snap_masked-scaffold00728-abinit-gene-0.19 snap_masked-scaffold00746-abinit-gene-0.25 snap_masked-scaffold00754-abinit-gene-0.28 snap_masked-scaffold01015-abinit-gene-0.28 snap_masked-scaffold01032-abinit-gene-0.29 snap_masked-scaffold01054-abinit-gene-0.22 snap_masked-scaffold01058-abinit-gene-0.22 snap_masked-scaffold01204-abinit-gene-0.37 snap_masked-scaffold01215-abinit-gene-0.30
snap_masked-scaffold01252-abinit-gene-0.14 snap_masked-scaffold01267-abinit-gene-0.17 snap_masked-scaffold01268-abinit-gene-0.20 snap_masked-scaffold01307-abinit-gene-0.17 snap_masked-scaffold01333-abinit-gene-0.11 snap_masked-scaffold01377-abinit-gene-0.24 snap_masked-scaffold01546-abinit-gene-0.12 snap_masked-scaffold01609-abinit-gene-0.17 snap_masked-scaffold01613-abinit-gene-0.29 snap_masked-scaffold01717-abinit-gene-0.23 snap_masked-scaffold01802-abinit-gene-0.18 snap_masked-scaffold01963-abinit-gene-0.15 snap_masked-scaffold01964-abinit-gene-0.16 snap_masked-scaffold02019-abinit-gene-0.32 snap_masked-scaffold02136-abinit-gene-0.10 snap_masked-scaffold02154-abinit-gene-0.13 snap_masked-scaffold02185-abinit-gene-0.14 snap_masked-scaffold02187-abinit-gene-0.17 snap_masked-scaffold02268-abinit-gene-0.17 snap_masked-scaffold02281-abinit-gene-0.19 snap_masked-scaffold02286-abinit-gene-0.13 snap_masked-scaffold02329-abinit-gene-0.10 snap_masked-scaffold02358-abinit-gene-0.11 snap_masked-scaffold02403-abinit-gene-0.14 snap_masked-scaffold02454-abinit-gene-0.11
snap_masked-scaffold02531-abinit-gene-0.7 snap_masked-scaffold02567-abinit-gene-0.20 snap_masked-scaffold02669-abinit-gene-0.12 snap_masked-scaffold02673-abinit-gene-0.13 snap_masked-scaffold02737-abinit-gene-0.21 snap_masked-scaffold02745-abinit-gene-0.26 snap_masked-scaffold02840-abinit-gene-0.13 snap_masked-scaffold02982-abinit-gene-0.17 snap_masked-scaffold03085-abinit-gene-0.11 snap_masked-scaffold03255-abinit-gene-0.9 snap_masked-scaffold03360-abinit-gene-0.6 snap_masked-scaffold03382-abinit-gene-0.16 snap_masked-scaffold03390-abinit-gene-0.21 snap_masked-scaffold03417-abinit-gene-0.24 snap_masked-scaffold03479-abinit-gene-0.21 snap_masked-scaffold03659-abinit-gene-0.16 snap_masked-scaffold03771-abinit-gene-0.12 snap_masked-scaffold03841-abinit-gene-0.8 snap_masked-scaffold03858-abinit-gene-0.8 snap_masked-scaffold03876-abinit-gene-0.21 snap_masked-scaffold04014-abinit-gene-0.18 snap_masked-scaffold04027-abinit-gene-0.7 snap_masked-scaffold04071-abinit-gene-0.23 snap_masked-scaffold04248-abinit-gene-0.11 snap_masked-scaffold04274-abinit-gene-0.9
snap_masked-scaffold04377-abinit-gene-0.18 snap_masked-scaffold04403-abinit-gene-0.10 snap_masked-scaffold04446-abinit-gene-0.15 snap_masked-scaffold04470-abinit-gene-0.12 snap_masked-scaffold04585-abinit-gene-0.10 snap_masked-scaffold04630-abinit-gene-0.10 snap_masked-scaffold04723-abinit-gene-0.12 snap_masked-scaffold04903-abinit-gene-0.8 snap_masked-scaffold04968-abinit-gene-0.6 snap_masked-scaffold05032-abinit-gene-0.6 snap_masked-scaffold05044-abinit-gene-0.17 snap_masked-scaffold05385-abinit-gene-0.12 snap_masked-scaffold06008-abinit-gene-0.9 snap_masked-scaffold06057-abinit-gene-0.8 snap_masked-scaffold06140-abinit-gene-0.9 snap_masked-scaffold06275-abinit-gene-0.7 snap_masked-scaffold06290-abinit-gene-0.4 snap_masked-scaffold06349-abinit-gene-0.10 snap_masked-scaffold06664-abinit-gene-0.5 snap_masked-scaffold06717-abinit-gene-0.5 snap_masked-scaffold06753-abinit-gene-0.14 snap_masked-scaffold06815-abinit-gene-0.5 snap_masked-scaffold06946-abinit-gene-0.2 snap_masked-scaffold07038-abinit-gene-0.14 snap_masked-scaffold07038-abinit-gene-0.9
snap_masked-scaffold07149-abinit-gene-0.15 snap_masked-scaffold07317-abinit-gene-0.14 snap_masked-scaffold07317-abinit-gene-0.18 snap_masked-scaffold07412-abinit-gene-0.8 snap_masked-scaffold07556-abinit-gene-0.1 snap_masked-scaffold07637-abinit-gene-0.5 snap_masked-scaffold07866-abinit-gene-0.9 snap_masked-scaffold07883-abinit-gene-0.15 snap_masked-scaffold08000-abinit-gene-0.8 snap_masked-scaffold08013-abinit-gene-0.6 snap_masked-scaffold08045-abinit-gene-0.3 snap_masked-scaffold08045-abinit-gene-0.6 snap_masked-scaffold08328-abinit-gene-0.3 snap_masked-scaffold08496-abinit-gene-0.5 snap_masked-scaffold08522-abinit-gene-0.7 snap_masked-scaffold08530-abinit-gene-0.5 snap_masked-scaffold08556-abinit-gene-0.5 snap_masked-scaffold08583-abinit-gene-0.9 snap_masked-scaffold08843-abinit-gene-0.1 snap_masked-scaffold08891-abinit-gene-0.10 snap_masked-scaffold09008-abinit-gene-0.7 snap_masked-scaffold09329-abinit-gene-0.6 snap_masked-scaffold09392-abinit-gene-0.4 snap_masked-scaffold09410-abinit-gene-0.4 snap_masked-scaffold09447-abinit-gene-0.8
snap_masked-scaffold09458-abinit-gene-0.3 snap_masked-scaffold09659-abinit-gene-0.6 snap_masked-scaffold09951-abinit-gene-0.6 snap_masked-scaffold09995-abinit-gene-0.5 snap_masked-scaffold10101-abinit-gene-0.1 snap_masked-scaffold10442-abinit-gene-0.3 snap_masked-scaffold10843-abinit-gene-0.5 snap_masked-scaffold10873-abinit-gene-0.10 snap_masked-scaffold11090-abinit-gene-0.4 snap_masked-scaffold11563-abinit-gene-0.4 snap_masked-scaffold11611-abinit-gene-0.5 snap_masked-scaffold11691-abinit-gene-0.6 snap_masked-scaffold11786-abinit-gene-0.1 snap_masked-scaffold12178-abinit-gene-0.1 snap_masked-scaffold12256-abinit-gene-0.2 snap_masked-scaffold12387-abinit-gene-0.4 snap_masked-scaffold12423-abinit-gene-0.12 snap_masked-scaffold12483-abinit-gene-0.3 snap_masked-scaffold12630-abinit-gene-0.2 snap_masked-scaffold12676-abinit-gene-0.7 snap_masked-scaffold13046-abinit-gene-0.3 snap_masked-scaffold13221-abinit-gene-0.2 snap_masked-scaffold13698-abinit-gene-0.4 snap_masked-scaffold13776-abinit-gene-0.6 snap_masked-scaffold14380-abinit-gene-0.3
snap_masked-scaffold14451-abinit-gene-0.4 snap_masked-scaffold14533-abinit-gene-0.1 snap_masked-scaffold14620-abinit-gene-0.3 snap_masked-scaffold15161-abinit-gene-0.3 snap_masked-scaffold15205-abinit-gene-0.1 snap_masked-scaffold15538-abinit-gene-0.2 snap_masked-scaffold15802-abinit-gene-0.2 snap_masked-scaffold15864-abinit-gene-0.2 snap_masked-scaffold15883-abinit-gene-0.9 snap_masked-scaffold15895-abinit-gene-0.4 snap_masked-scaffold15904-abinit-gene-0.2 snap_masked-scaffold16216-abinit-gene-0.5 snap_masked-scaffold16339-abinit-gene-0.3 snap_masked-scaffold16593-abinit-gene-0.3 snap_masked-scaffold16595-abinit-gene-0.3 snap_masked-scaffold17172-abinit-gene-0.7 snap_masked-scaffold17575-abinit-gene-0.6 snap_masked-scaffold17880-abinit-gene-0.3 snap_masked-scaffold17945-abinit-gene-0.6 snap_masked-scaffold18119-abinit-gene-0.1 snap_masked-scaffold18452-abinit-gene-0.3 snap_masked-scaffold18521-abinit-gene-0.2 snap_masked-scaffold19033-abinit-gene-0.5 snap_masked-scaffold19247-abinit-gene-0.6 snap_masked-scaffold19529-abinit-gene-0.2
snap_masked-scaffold19690-abinit-gene-0.1 snap_masked-scaffold20403-abinit-gene-0.1 snap_masked-scaffold20758-abinit-gene-0.4 snap_masked-scaffold20841-abinit-gene-0.0 snap_masked-scaffold20888-abinit-gene-0.3 snap_masked-scaffold21053-abinit-gene-0.6 snap_masked-scaffold21202-abinit-gene-0.2 snap_masked-scaffold22025-abinit-gene-0.2 snap_masked-scaffold22822-abinit-gene-0.2 snap_masked-scaffold24064-abinit-gene-0.1 snap_masked-scaffold24069-abinit-gene-0.2 snap_masked-scaffold24079-abinit-gene-0.3 snap_masked-scaffold24936-abinit-gene-0.3 snap_masked-scaffold25027-abinit-gene-0.3 snap_masked-scaffold25394-abinit-gene-0.4 snap_masked-scaffold26546-abinit-gene-0.1 snap_masked-scaffold26772-abinit-gene-0.1 snap_masked-scaffold26805-abinit-gene-0.1 snap_masked-scaffold27102-abinit-gene-0.2 snap_masked-scaffold27745-abinit-gene-0.3 snap_masked-scaffold27745-abinit-gene-0.5 snap_masked-scaffold29024-abinit-gene-0.1 snap_masked-scaffold29760-abinit-gene-0.1 snap_masked-scaffold30393-abinit-gene-0.1 snap_masked-scaffold31326-abinit-gene-0.2
snap_masked-scaffold31522-abinit-gene-0.3 snap_masked-scaffold32406-abinit-gene-0.2 snap_masked-scaffold32436-abinit-gene-0.0 snap_masked-scaffold35392-abinit-gene-0.2 snap_masked-scaffold36805-abinit-gene-0.2 snap_masked-scaffold36870-abinit-gene-0.2 snap_masked-scaffold40443-abinit-gene-0.0
